Reactions with no subsystem in Chryseobacterium daeguense DSM 19388
Subsystem of EMBL GEMs Chryseobacterium daeguense DSM 19388, a genome-scale metabolic model of Chryseobacterium daeguense DSM 19388. It holds 22 reactions and 12 genes.

- Arsenate + Reduced thioredoxin → Arsenite + H2O + Oxidized thioredoxin in the cytosol. Arsenate reductase (thioredoxin) (EC 1.20.4.4), encoded by WP_027379838.1.
- 2 S-Adenosyl-L-methionine + Coproporphyrinogen III + 2 Nicotinamide adenine dinucleotide phosphate - reduced + 2 Ferredoxin (oxidized form 4:2) → 2 CO2 + 2 5'-Deoxyadenosine + 2 H+ + 2 L-Methionine + 2 Nicotinamide adenine dinucleotide phosphate + Protoporphyrinogen IX + 2 Ferredoxin (reduced form 4:2) in the cytosol. Oxygen Independent coproporphyrinogen-III oxidase, encoded by WP_081413964.1.
- 0.000215957 10-Formyltetrahydrofolate + 0.497466 L-Alanine + 0.000215957 S-Adenosyl-L-methionine + 0.286451 L-Arginine + 0.233442 L-Asparagine + 0.233442 L-Aspartate + 52.4155 ATP + 0.00504062 Calcium + 0.00504062 Chloride + 0.000557809 Coenzyme A + 9.68419e-05 Co2+ + 0.129292 CTP + 0.000686609 Cu2+ + 0.0886878 L-Cysteine + 0.0253397 DATP + 0.0261638 DCTP + 0.0261638 DGTP + 0.0253397 DTTP + 0.000215957 Flavin adenine dinucleotide oxidized + 0.00650293 Fe2+ + 0.00756142 Fe3+ + 0.254849 L-Glutamine + 0.254849 L-Glutamate + 0.59329 Glycine + 0.208303 GTP + 47.0666 H2O + 0.0917461 L-Histidine + 0.281354 L-Isoleucine + 0.189029 Potassium + 0.436303 L-Leucine + 0.332324 L-Lysine + 0.148832 L-Methionine + 0.00840103 Magnesium + 0.000215957 5,10-Methylenetetrahydrofolate + 0.000669178 Mn2+ + 9.68419e-05 Menaquinol 8 + 0.00177318 Nicotinamide adenine dinucleotide + 0.000432883 Nicotinamide adenine dinucleotide phosphate + 0.179414 L-Phenylalanine + 0.214074 L-Proline + 0.000215957 Pyridoxal 5'-phosphate + 0.000215957 Riboflavin + 0.208977 L-Serine + 0.004201 Sulfate + 0.000215957 5,6,7,8-Tetrahydrofolate + 0.000215957 Thiamine diphosphate + 0.245675 L-Threonine + 0.0550478 L-Tryptophan + 0.133541 L-Tyrosine + 0.0968419 Undecaprenyl-diphospho-N-acetylmuramoyl-(N-acetylglucosamine)-L-ala-D-glu-meso-2,6-diaminopimeloyl-D-ala-D-ala + 0.139553 UTP + 0.409798 L-Valine + 0.000330231 Zinc → 52.2462 ADP + 52.2462 H+ + 52.242 Phosphate + 0.749462 Diphosphate in the cytosol. Biomass reaction, no gene assigned.
- L-Homocysteine + L-Serine → H2O + L Cystathionine in the cytosol. Cystathionine b synthase, no gene assigned.
- H2O + L Cystathionine → 2-Oxobutanoate + L-Cysteine + Ammonium in the cytosol. Cystathionine g lyase, encoded by WP_027379732.1.
- (S)-3-Hydroxydodecanoyl-CoA ⇌ H2O + Trans Dodec 2 enoyl CoA in the cytosol. 3 hydroxyacyl CoA dehydratase  3 hydroxydodecanoyl CoA, no gene assigned.
- Oxidized glutathione + 2 H2O ⇌ 2 Reduced glutathione + Hydrogen peroxide in the extracellular space. Glutathione peroxidase, encoded by WP_027381518.1.
- H+ + Bicarbonate ⇌ Carbonic acid in the cytosol. Carboxylic acid dissociation, no gene assigned.
- Acetoacetyl-CoA + H+ + Nicotinamide adenine dinucleotide - reduced ⇌ Nicotinamide adenine dinucleotide + S 3 Hydroxybutyryl CoA in the cytosol. 3 hydroxyacyl CoA dehydrogenase  acetoacetyl CoA, encoded by WP_027379433.1 or WP_034752950.1.
- S 3 Hydroxybutyryl CoA ⇌ Crotonoyl-CoA + H2O in the cytosol. 3 hydroxyacyl CoA dehydratase  3 hydroxybutanoyl CoA, no gene assigned.
- 3-Oxohexanoyl-CoA + Coenzyme A → Acetyl-CoA + Butanoyl-CoA in the cytosol. 3-ketoacyl-CoA thiolase (EC 2.3.1.9), encoded by WP_027380486.1.
- Acetoacetyl-CoA + Acetyl-CoA + H2O → Coenzyme A + H+ + Hydroxymethylglutaryl CoA in the cytosol. Hydroxymethylglutaryl CoA synthase (ir) (EC 2.3.3.10), encoded by WP_027379698.1.
- 2 H+ + 2 Nicotinamide adenine dinucleotide phosphate - reduced + Hydroxymethylglutaryl CoA → Coenzyme A + 2 Nicotinamide adenine dinucleotide phosphate + R Mevalonate in the cytosol. Hydroxymethylglutaryl CoA reductase (ir) (EC 1.1.1.34), encoded by WP_027380972.1.
- 3-Oxooctanoyl-CoA + Coenzyme A → Acetyl-CoA + Hexanoyl-CoA (n-C6:0CoA) in the cytosol. 3-ketoacyl-CoA thiolase (EC 2.3.1.9), encoded by WP_027380486.1.
- 3-Oxodecanoyl-CoA + Coenzyme A → Acetyl-CoA + Octanoyl-CoA (n-C8:0CoA) in the cytosol. 3-ketoacyl-CoA thiolase (EC 2.3.1.9), encoded by WP_027380486.1.
- 3-Oxododecanoyl-CoA + Coenzyme A → Acetyl-CoA + Decanoyl-CoA (n-C10:0CoA) in the cytosol. 3-ketoacyl-CoA thiolase (EC 2.3.1.9), encoded by WP_027380486.1.
- 3-Oxotetradecanoyl-CoA + Coenzyme A → Acetyl-CoA + Dodecanoyl-CoA (n-C12:0CoA) in the cytosol. 3-ketoacyl-CoA thiolase (EC 2.3.1.9), encoded by WP_027380486.1.
- 3-Oxohexadecanoyl-CoA + Coenzyme A → Acetyl-CoA + Tetradecanoyl-CoA (n-C14:0CoA) in the cytosol. 3-ketoacyl-CoA thiolase (EC 2.3.1.9), encoded by WP_027380486.1.
- Nicotinate D-ribonucleotide + Diphosphate ⇌ H+ + Nicotinate + 5-Phospho-alpha-D-ribose 1-diphosphate in the cytosol. Nicotinate phosphoribosyltransferase, no gene assigned.
- 3-Phospho-D-glyceroyl phosphate + ADP ⇌ 3-Phospho-D-glycerate + ATP in the cytosol. Phosphoglycerate kinase, encoded by WP_027378639.1.
- 3-Phospho-D-glycerate ⇌ D-Glycerate 2-phosphate in the cytosol. Phosphoglycerate mutase (EC 5.4.2.12), encoded by WP_027379485.1.
- D-Fructose → D-Glucose in the cytosol. Xylose isomerase (EC 5.3.1.5), encoded by WP_027381263.1.

Genes: WP_027379838.1, WP_081413964.1, WP_027379732.1, WP_027381518.1, WP_027379433.1, WP_034752950.1, WP_027380972.1, WP_027379698.1, WP_027380486.1, WP_027378639.1, WP_027379485.1, WP_027381263.1